Galactose metabolism in Dyella telluris

Class: Carbohydrate metabolism. Proteins placed by automatic annotation (unreviewed entries).

Member: UDP-glucose 4-epimerase (EC 5.1.3.2). Genes: galE (H8F01_18690, A0A7G8Q2Q9), galE (H8F01_00180, A0A7G8Q4C6)
  UDP-alpha-D-glucose = UDP-alpha-D-galactose [RHEA:22168]
